Pentose and glucuronate interconversions - Aphanizomenon flos-aquae
KEGG pathway aflo00040
Organism: Aphanizomenon flos-aquae (Prokaryotes > Bacteria > Cyanobacteriota > Aphanizomenon)
The steps and any description are KEGG's general ones. This genome's genes are matched to them by orthology.
Class: Metabolism > Carbohydrate metabolism

Reactions:
UDP-glucose <=> UDP-glucuronate. UDP-glucose + H2O + 2 NAD+ <=> UDP-glucuronate + 2 NADH + 2 H+ (R00286, EC 1.1.1.22). Catalysed by UDPglucose 6-dehydrogenase: HEQ12_10045.
Xylitol <=> D-Xylulose. Xylitol + NAD+ <=> D-Xylulose + NADH + H+ (R01896, EC 1.1.1.14). Catalysed by L-iditol 2-dehydrogenase: HEQ12_02260, HEQ12_11420.
D-Ribulose 5-phosphate <=> D-Xylulose 5-phosphate (R01529, EC 5.1.3.1). Catalysed by ribulose-phosphate 3-epimerase: HEQ12_00235.
D-Ribulose <=> D-Ribulose 5-phosphate. ATP + D-Ribulose <=> ADP + D-Ribulose 5-phosphate (R01526, EC 2.7.1.47). Catalysed by D-ribulokinase: HEQ12_00100.

Compounds on the reference map, across all species:
Pyruvate; 2-Oxoglutarate; UDP-glucose; D-Glucose 1-phosphate; Glycerone phosphate; Glycerol; UDP-glucuronate; D-Xylose; D-Glucuronate; D-Ribulose 5-phosphate; 2-Dehydro-3-deoxy-D-gluconate; D-Arabinose; D-Xylulose 5-phosphate; L-Arabinose; Glycolaldehyde; D-Ribulose; D-Xylulose; L-Xylulose; D-Galacturonate; Xylitol; 2,5-Dioxopentanoate; Pectate; Ribitol; D-Lyxose; D-Xylonate; L-Ribulose; D-Mannonate; L-Arabitol; D-Tagaturonate; 3-Dehydro-L-gulonate; Pectin; CDP-ribitol; L-Gulonate; D-Altronate; D-Fructuronate; D-Ribitol 5-phosphate; L-Ribulose 5-phosphate; L-Lyxose; D-Arabitol; D-Xylonolactone; Digalacturonate; L-Glyceraldehyde; D-Xylono-1,4-lactone; beta-D-Glucuronoside; L-Xylulose 5-phosphate; 2-Dehydro-3-deoxy-D-xylonate; 5-Dehydro-4-deoxy-D-glucuronate; (4S)-4,6-Dihydroxy-2,5-dioxohexanoate; (4R,5S)-4,5,6-Trihydroxy-2,3-dioxohexanoate; D-Glucuronate 1-phosphate; L-Xylonate; L-Lyxonate; 4-(4-Deoxy-alpha-D-gluc-4-enuronosyl)-D-galacturonate; L-Xylulose 1-phosphate; 3-Dehydro-L-gulonate 6-phosphate; L-Galactonate; 2-Dehydro-3-deoxy-L-galactonate; D-Ribulose 1-phosphate; 4-Deoxy-L-threo-hex-4-enopyranuronate

Related pathways:
Glycolysis / Gluconeogenesis; Citrate cycle (TCA cycle); Pentose phosphate pathway; Galactose metabolism; Ascorbate and aldarate metabolism; Starch and sucrose metabolism; Amino sugar and nucleotide sugar metabolism; Glycerolipid metabolism; Inositol phosphate metabolism; Riboflavin metabolism
